Organism: Roseivirga pacifica. Proteins placed by automatic annotation (unreviewed entries).

Member: thymidylate synthase (EC 2.1.1.45). Genes: thyA (SAMN05216290_3005, A0A1I0QZL0)
  dUMP + (6R)-5,10-methylene-5,6,7,8-tetrahydrofolate = 7,8-dihydrofolate + dTMP [RHEA:12104]

Pathway: dTTP biosynthesis (pyrimidine metabolism) in Roseivirga pacifica.
